A KEGG organism pathway
Organism: Devosia rhizoryzae (Prokaryotes > Bacteria > Alphaproteobacteria > Devosia)
Projected from a reference pathway through KEGG orthologs, so not all of it need apply to this organism.

Reaction sequence 1
1. UDP => dUDP. dUDP + Thioredoxin disulfide + H2O <=> Thioredoxin + UDP (R02018, EC 1.17.4.1). Catalysed by ribonucleoside-diphosphate reductase alpha chain: nrdE (JI748_13185); ribonucleoside-diphosphate reductase beta chain: nrdF (JI748_13180).
2. dUDP <=> dUTP. ATP + dUDP <=> ADP + dUTP (R02331, EC 2.7.4.6). Catalysed by nucleoside-diphosphate kinase: ndk (JI748_08315).
3. dUTP => dUMP. dUTP + H2O <=> dUMP + Diphosphate (R02100, EC 3.6.1.23). Catalysed by dUTP diphosphatase: dut (JI748_14195).
4. dUMP => dTMP. dUMP + 5,10-Methylenetetrahydrofolate <=> Dihydrofolate + dTMP (R02101, EC 2.1.1.45). Catalysed by thymidylate synthase: JI748_04115.
5. dTMP => dTDP. ATP + dTMP <=> ADP + dTDP (R02094, EC 2.7.4.9). Catalysed by dTMP kinase: JI748_06260.
6. dTDP <=> dTTP. ATP + dTDP <=> ADP + dTTP (R02093, EC 2.7.4.6). Catalysed by nucleoside-diphosphate kinase: ndk.

Reaction sequence 2
1. UMP <=> UDP. ATP + UMP <=> ADP + UDP (R00158, EC 2.7.4.22). Catalysed by uridylate kinase: JI748_05785.
2. UDP <=> UTP. ATP + UDP <=> ADP + UTP (R00156, EC 2.7.4.6). Catalysed by nucleoside-diphosphate kinase: ndk.
3. UTP => CTP. ATP + UTP + Ammonia <=> ADP + Orthophosphate + CTP (R00571, EC 6.3.4.2). Catalysed by CTP synthase: JI748_06200. Alternatively: ATP + UTP + L-Glutamine + H2O <=> ADP + Orthophosphate + CTP + L-Glutamate (R00573, EC 6.3.4.2). Catalysed by CTP synthase: JI748_06200.
4. CTP <=> CDP. ATP + CDP <=> ADP + CTP (R00570, EC 2.7.4.6). Catalysed by nucleoside-diphosphate kinase: ndk.

Reaction sequence 3
1. ADP => dADP. dADP + Thioredoxin disulfide + H2O <=> Thioredoxin + ADP (R02017, EC 1.17.4.1). Catalysed by ribonucleoside-diphosphate reductase alpha chain: nrdE; ribonucleoside-diphosphate reductase beta chain: nrdF.
2. dADP => dATP. ATP + dADP <=> ADP + dATP (R01137, EC 2.7.4.6). Catalysed by nucleoside-diphosphate kinase: ndk.
3. New starting compound: GDP => dGDP. dGDP + Thioredoxin disulfide + H2O <=> GDP + Thioredoxin (R02019, EC 1.17.4.1). Catalysed by ribonucleoside-diphosphate reductase alpha chain: nrdE; ribonucleoside-diphosphate reductase beta chain: nrdF.
4. dGDP => dGTP. ATP + dGDP <=> ADP + dGTP (R01857, EC 2.7.4.6). Catalysed by nucleoside-diphosphate kinase: ndk.
5. New starting compound: CDP => dCDP. dCDP + Thioredoxin disulfide + H2O <=> Thioredoxin + CDP (R02024, EC 1.17.4.1). Catalysed by ribonucleoside-diphosphate reductase alpha chain: nrdE; ribonucleoside-diphosphate reductase beta chain: nrdF.
6. dCDP <=> dCTP. ATP + dCDP <=> ADP + dCTP (R02326, EC 2.7.4.6). Catalysed by nucleoside-diphosphate kinase: ndk.
7. New starting compound: UDP => dUDP. Reaction R02018 (nrdE, nrdF), as in step 1 of reaction sequence 1.
8. dUDP <=> dUTP. Reaction R02331 (ndk), as in step 2 of reaction sequence 1.

Reaction sequence 4
1. L-Glutamine => Carbamoyl phosphate. 2 ATP + L-Glutamine + HCO3- + H2O <=> 2 ADP + Orthophosphate + L-Glutamate + Carbamoyl phosphate (R00575, EC 6.3.5.5). Catalysed by carbamoyl-phosphate synthase large subunit: carB (JI748_02725); carbamoyl-phosphate synthase small subunit: carA (JI748_02850).
2. Carbamoyl phosphate => N-Carbamoyl-L-aspartate. Carbamoyl phosphate + L-Aspartate <=> Orthophosphate + N-Carbamoyl-L-aspartate (R01397, EC 2.1.3.2). Catalysed by aspartate carbamoyltransferase catalytic subunit: JI748_06115.
3. N-Carbamoyl-L-aspartate <=> (S)-Dihydroorotate. (S)-Dihydroorotate + H2O <=> N-Carbamoyl-L-aspartate (R01993, EC 3.5.2.3). Catalysed by dihydroorotase: pyrC (JI748_06110), JI748_09910.
4. (S)-Dihydroorotate <=> Orotate. (S)-Dihydroorotate + Quinone <=> Orotate + Hydroquinone (R01868, EC 1.3.5.2). Catalysed by dihydroorotate dehydrogenase: JI748_12590.
5. Orotate + 5-Phospho-alpha-D-ribose 1-diphosphate <=> Orotidine 5'-phosphate. Orotidine 5'-phosphate + Diphosphate <=> Orotate + 5-Phospho-alpha-D-ribose 1-diphosphate (R01870, EC 2.4.2.10). Catalysed by orotate phosphoribosyltransferase: JI748_08150.
6. Orotidine 5'-phosphate => UMP. Orotidine 5'-phosphate <=> UMP + CO2 (R00965, EC 4.1.1.23). Catalysed by orotidine-5'-phosphate decarboxylase: pyrF (JI748_15315).

Reaction sequence 5 (genes listed for only part of it)
1. Uracil <=> 5,6-Dihydrouracil. Reaction R00978 or R00977. No gene is listed for this step.
2. 5,6-Dihydrouracil <=> 3-Ureidopropionate. 5,6-Dihydrouracil + H2O <=> 3-Ureidopropionate (R02269, EC 3.5.2.2). Catalysed by dihydropyrimidinase: hydA (JI748_13685).
3. 3-Ureidopropionate => beta-Alanine. 3-Ureidopropionate + H2O <=> beta-Alanine + CO2 + Ammonia (R00905, EC 3.5.1.6). Catalysed by beta-ureidopropionase / N-carbamoyl-L-amino-acid hydrolase: JI748_13675.
4. New starting compound: Thymine <=> (R)-5,6-Dihydrothymine. Reaction R01415 or R11026. No gene is listed for this step.
5. (R)-5,6-Dihydrothymine <=> (R)-3-Ureidoisobutyrate. (R)-5,6-Dihydrothymine + H2O <=> (R)-3-Ureidoisobutyrate (R03055, EC 3.5.2.2). Catalysed by dihydropyrimidinase: hydA.
6. (R)-3-Ureidoisobutyrate => (R)-3-Amino-2-methylpropanoate. (R)-3-Ureidoisobutyrate + H2O <=> (R)-3-Amino-2-methylpropanoate + CO2 + Ammonia (R04666, EC 3.5.1.6). Catalysed by beta-ureidopropionase / N-carbamoyl-L-amino-acid hydrolase: JI748_13675.

Further reactions
* 3-Oxopropanoate => 3-Hydroxypropanoate. 3-Hydroxypropanoate + NADP+ <=> 3-Oxopropanoate + NADPH + H+ (R09289, EC 1.1.1.-). Catalysed by 3-hydroxy acid dehydrogenase / malonic semialdehyde reductase: JI748_01710.
* Uracil => UMP. UMP + Diphosphate <=> Uracil + 5-Phospho-alpha-D-ribose 1-diphosphate (R00966, EC 2.4.2.9). Catalysed by uracil phosphoribosyltransferase: upp (JI748_12475).
* UMP => Uridine. UMP + H2O <=> Uridine + Orthophosphate (R00963, EC 3.1.3.5). Catalysed by 5'/3'-nucleotidase: surE (JI748_07450); 5'-nucleotidase / UDP-sugar diphosphatase: JI748_02050.
* Uracil <=> Pseudouridine 5'-phosphate. Uracil + D-Ribose 5-phosphate <=> Pseudouridine 5'-phosphate + H2O (R01055, EC 4.2.1.70). Catalysed by pseudouridylate synthase: JI748_16615.
* dUMP => dUDP. ATP + dUMP <=> ADP + dUDP (R02098, EC 2.7.4.9). Catalysed by dTMP kinase: JI748_06260.
* dUMP => Deoxyuridine. dUMP + H2O <=> Deoxyuridine + Orthophosphate (R02102, EC 3.1.3.5, 3.1.3.89). Catalysed by 5'/3'-nucleotidase: surE; 5'-nucleotidase: JI748_09920; 5'-nucleotidase / UDP-sugar diphosphatase: JI748_02050.
* Deoxyuridine => dUMP. ATP + Deoxyuridine <=> ADP + dUMP (R02099, EC 2.7.1.21). Catalysed by thymidine kinase: JI748_02625.
* Deoxyuridine <=> Uracil. Deoxyuridine + Orthophosphate <=> Uracil + 2-Deoxy-D-ribose 1-phosphate (R02484, EC 2.4.2.4). Catalysed by thymidine phosphorylase: deoA (JI748_12485).
* dTMP => Thymidine. dTMP + H2O <=> Thymidine + Orthophosphate (R01569, EC 3.1.3.5, 3.1.3.89). Catalysed by 5'/3'-nucleotidase: surE; 5'-nucleotidase: JI748_09920; 5'-nucleotidase / UDP-sugar diphosphatase: JI748_02050.
* Thymidine => dTMP. ATP + Thymidine <=> ADP + dTMP (R01567, EC 2.7.1.21). Catalysed by thymidine kinase: JI748_02625.
* Thymidine <=> Thymine + 2-Deoxy-D-ribose 1-phosphate. Thymidine + Orthophosphate <=> Thymine + 2-Deoxy-D-ribose 1-phosphate (R01570, EC 2.4.2.4). Catalysed by thymidine phosphorylase: deoA.
* dTTP => dTMP. dTTP + H2O <=> dTMP + Diphosphate (R11323, EC 3.6.1.9, 3.6.1.-). Catalysed by nucleoside triphosphate diphosphatase: mazG (JI748_06285); nucleoside triphosphate pyrophosphatase: maf (JI748_11910), JI748_15450.
* UTP => UMP. UTP + H2O <=> UMP + Diphosphate (R00662, EC 3.6.1.9, 3.6.1.-). Catalysed by nucleoside triphosphate diphosphatase: mazG; nucleoside triphosphate pyrophosphatase: maf, JI748_15450.
* CTP => CMP. CTP + H2O <=> CMP + Diphosphate (R00515, EC 3.6.1.9, 3.6.1.-). Catalysed by nucleoside triphosphate diphosphatase: mazG; nucleoside triphosphate pyrophosphatase: maf, JI748_15450.
* Cytosine => Uracil. Cytosine + H2O <=> Uracil + Ammonia (R00974, EC 3.5.4.1). Catalysed by cytosine/creatinine deaminase: JI748_11120.
* CMP => Cytidine. CMP + H2O <=> Cytidine + Orthophosphate (R00511, EC 3.1.3.5). Catalysed by 5'/3'-nucleotidase: surE; 5'-nucleotidase / UDP-sugar diphosphatase: JI748_02050.
* CMP <=> CDP. ATP + CMP <=> ADP + CDP (R00512, EC 2.7.4.25). Catalysed by CMP/dCMP kinase: JI748_14445.
* dCMP => Deoxycytidine. dCMP + H2O <=> Deoxycytidine + Orthophosphate (R01664, EC 3.1.3.5, 3.1.3.89). Catalysed by 5'/3'-nucleotidase: surE; 5'-nucleotidase: JI748_09920; 5'-nucleotidase / UDP-sugar diphosphatase: JI748_02050.
* dCMP <=> dCDP. ATP + dCMP <=> ADP + dCDP (R01665, EC 2.7.4.25). Catalysed by CMP/dCMP kinase: JI748_14445.
* 2'-Deoxy-5-hydroxymethylcytidine-5'-diphosphate => 2'-Deoxy-5-hydroxymethylcytidine-5'-triphosphate. 2'-Deoxy-5-hydroxymethylcytidine-5'-diphosphate + ATP <=> 2'-Deoxy-5-hydroxymethylcytidine-5'-triphosphate + ADP (R00139, EC 2.7.4.6). Catalysed by nucleoside-diphosphate kinase: ndk.
* Deoxycytidine => Deoxyuridine. Deoxycytidine + H2O <=> Deoxyuridine + Ammonia (R02485, EC 3.5.4.5). Catalysed by cytidine deaminase: JI748_12500.
* dCTP => dUTP. dCTP + H2O <=> dUTP + Ammonia (R02325, EC 3.5.4.13). Catalysed by dCTP deaminase: JI748_12635.
* Cytidine => Uridine. Cytidine + H2O <=> Uridine + Ammonia (R01878, EC 3.5.4.5). Catalysed by cytidine deaminase: JI748_12500.
* 5-Methylcytosine => Thymine. 5-Methylcytosine + H2O <=> Thymine + Ammonia (R01411, EC 3.5.4.1). Catalysed by cytosine/creatinine deaminase: JI748_11120.
* 2',3'-Cyclic UMP => 3'-UMP. 2',3'-Cyclic UMP + H2O <=> 3'-UMP (R03538, EC 3.1.4.16). Catalysed by 2',3'-cyclic-nucleotide 2'-phosphodiesterase / 3'-nucleotidase: JI748_02825; 2',3'-cyclic-nucleotide 2'-phosphodiesterase: JI748_01435.
* 3'-UMP => Uridine. 3'-UMP + H2O <=> Uridine + Orthophosphate (R01877, EC 3.1.3.6). Catalysed by 2',3'-cyclic-nucleotide 2'-phosphodiesterase / 3'-nucleotidase: JI748_02825; 5'/3'-nucleotidase: surE.
* 2',3'-Cyclic CMP => 3'-CMP. 2',3'-Cyclic CMP + H2O <=> 3'-CMP (R03929, EC 3.1.4.16). Catalysed by 2',3'-cyclic-nucleotide 2'-phosphodiesterase / 3'-nucleotidase: JI748_02825; 2',3'-cyclic-nucleotide 2'-phosphodiesterase: JI748_01435.
* 3'-CMP => Cytidine. 3'-CMP + H2O <=> Cytidine + Orthophosphate (R02370, EC 3.1.3.6). Catalysed by 2',3'-cyclic-nucleotide 2'-phosphodiesterase / 3'-nucleotidase: JI748_02825; 5'/3'-nucleotidase: surE.

This pathway is Pyrimidine metabolism - Devosia rhizoryzae.
KEGG pathway drh00240
Class: Metabolism > Nucleotide metabolism

Modules complete in this genome
* Pyrimidine ribonucleotide biosynthesis, UMP => UDP/UTP,CDP/CTP (M00052)
* Deoxyribonucleotide biosynthesis, ADP/GDP/CDP/UDP => dATP/dGTP/dCTP/dUTP (M00053)
* Pyrimidine deoxyribonucleotide biosynthesis, UDP => dTTP (M00938)
